Tetrahydrofolate biosynthesis in Syntrophotalea carbinolica DSM 2380

Class: Cofactor biosynthesis. Proteins placed by automatic annotation (unreviewed entries).

Sub-pathway: 7,8-dihydrofolate from 2-amino-4-hydroxy-6-hydroxymethyl-7,8-dihydropteridine diphosphate and 4-aminobenzoate
Step 2 of 2: tetrahydrofolate synthase (EC 6.3.2.17); dihydrofolate synthase (EC 6.3.2.12). Genes: folC (Pcar_0738, Q3A6L0)
  (6S)-5,6,7,8-tetrahydrofolyl-(gamma-L-Glu)(n) + L-glutamate + ATP = (6S)-5,6,7,8-tetrahydrofolyl-(gamma-L-Glu)(n+1) + ADP + phosphate + H(+) [RHEA:10580]
  7,8-dihydropteroate + L-glutamate + ATP = 7,8-dihydrofolate + ADP + phosphate + H(+) [RHEA:23584]
  10-formyltetrahydrofolyl-(gamma-L-Glu)(n) + L-glutamate + ATP = 10-formyltetrahydrofolyl-(gamma-L-Glu)(n+1) + ADP + phosphate + H(+) [RHEA:51904]
  (6R)-5,10-methylenetetrahydrofolyl-(gamma-L-Glu)(n) + L-glutamate + ATP = (6R)-5,10-methylenetetrahydrofolyl-(gamma-L-Glu)(n+1) + ADP + phosphate + H(+) [RHEA:51912]

Not placed at a step:
Other members. Genes: folA (Pcar_2754, Q3A0W8), folK (Pcar_0250, Q3A7Y1)
